Pathway: Viral myocarditis - Rhinopithecus roxellana (golden snub-nosed monkey)
KEGG pathway rro05416
Organism: Rhinopithecus roxellana (golden snub-nosed monkey) (Eukaryotes > Animals > Mammals > Primates)
Projected from a reference pathway through KEGG orthologs, so not all of it need apply to this organism.
Class: Human Diseases > Cardiovascular disease

[Interactions and regulation (reference wiring, genes placed by orthology)]
  LAMA2/LAMA1 binds DAG1.
  DAG1 binds DAG1.
  DAG1 binds the complex of SGCD + SGCG/SGCZ + SGCB + SGCA/SGCE.
  104657985 [MHC2] group (104657985 [MHC2], 104657986 [MHC2], 104666619 [MHC2], 104666621 [MHC2], 104666623 [MHC2], 104673840 [MHC2], 104673850 [MHC2], 104673860 [MHC2], 104673868 [MHC2], 104673877 [MHC2], 104673884 [MHC2]) activates 104681408 [TRBV]/104681410 [TRBV].
  CD55 indirectly activates FYN and ABL1/ABL2.
  FYN activates CAV1 by phosphorylation.
  ABL1/ABL2 activates RAC1/RAC2/RAC3.
  SSPN binds the complex of SGCD + SGCG/SGCZ + SGCB + SGCA/SGCE.
  CAV3 binds NOS1.
  NOS1 binds the complex of SNTA1/SNTB1/SNTB2 + DTNA.
  CD40LG activates CD40.
  104661905 [MHC1] group (104661905 [MHC1], 104666183 [MHC1], 104668193 [MHC1], 104668434 [MHC1], 104670209 [MHC1], 104673193 [MHC1], 104674706 [MHC1], 104676771 [MHC1], 104676774 [MHC1], 104677089 [MHC1], 104678084 [MHC1], 104678248 [MHC1], 115897009 [MHC1]) activates 104681408 [TRBV]/104681410 [TRBV].
  CD80/CD86 activates CD28.
  ICAM1 activates ITGAL/ITGB2.
  CASP8 activates BID.
  BID indirectly activates 104661761 [CYC] group (104661761 [CYC], 104672188 [CYC], 104679886 [CYC], 104681924 [CYC], 115893266 [CYC], 115893541 [CYC], 115894533 [CYC], 115898126 [CYC], 115899152 [CYC]).
  104661761 [CYC] group activates CASP9.
  CASP9 activates CASP3/104666783 [CASP3].

[Genes]
  104666783: caspase-3-like [K02187; EC 3.4.22.56]
  CASP3 (104673791): caspase-3 [K02187; EC 3.4.22.56]
  CD40 (104678812): tumor necrosis factor receptor superfamily member 5 isoform X1 [K03160]
  CD40LG (104682444): CD40 ligand [K03161]
  EIF4G3 (104663209): eukaryotic translation initiation factor 4 gamma 3 isoform X1 [K03260]
  EIF4G1 (104664627): eukaryotic translation initiation factor 4 gamma 1 isoform X1 [K03260]
  EIF4G2 (104679322): eukaryotic translation initiation factor 4 gamma 2 isoform X1 [K03260]
  CD55 (104664183): complement decay-accelerating factor isoform X2 [K04006]
  RAC1 (104665823): ras-related C3 botulinum toxin substrate 1 [K04392]
  CASP8 (104671864): caspase-8 isoform X1 [K04398; EC 3.4.22.61]
  CASP9 (104677696): caspase-9 isoform X1 [K04399; EC 3.4.22.62]
  CCND1 (104677168): G1/S-specific cyclin-D1 [K04503]
  BID (104676299): BH3-interacting domain death agonist isoform X1 [K04726]
  CD80 (104657616): T-lymphocyte activation antigen CD80 [K05412]
  CD86 (104667916): T-lymphocyte activation antigen CD86 isoform X1 [K05413]
  LAMA2 (104655298): laminin subunit alpha-2 isoform X1 [K05637]
  LAMA1 (104670221): LOW QUALITY PROTEIN: laminin subunit alpha-1 [K05637]
  ACTG1 (104654953): actin, cytoplasmic 2 [K05692]
  104657250: actin, cytoplasmic 1-like [K05692]
  104659174: actin, cytoplasmic 1 [K05692]
  ACTB (104665228): actin, cytoplasmic 1 [K05692]
  104672769: actin, cytoplasmic 1 [K05692]
  104681871: actin, cytoplasmic 2-like [K05692]
  FYN (104668854): tyrosine-protein kinase Fyn isoform X1 [K05703; EC 2.7.10.2]
  ITGAL (104681602): LOW QUALITY PROTEIN: integrin alpha-L [K05718]
  DAG1 (104667323): dystroglycan [K06265]
  CAV1 (104682636): caveolin-1 isoform X1 [K06278]
  ITGB2 (104659958): integrin beta-2 [K06464]
  CD28 (104653590): T-cell-specific surface glycoprotein CD28 isoform X3 [K06470]
  ICAM1 (104670485): intercellular adhesion molecule 1 [K06490]
  ABL1 (104660552): tyrosine-protein kinase ABL1 isoform X1 [K06619; EC 2.7.10.2]
  104661905: saoe class I histocompatibility antigen, A alpha chain-like [K06751]
  104666183: popy class I histocompatibility antigen, alpha chain E isoform X1 [K06751]
  104668193: LOW QUALITY PROTEIN: HLA class I histocompatibility antigen, B-42 alpha chain-like [K06751]
  104668434: HLA class I histocompatibility antigen, A-30 alpha chain isoform X1 [K06751]
  104670209: patr class I histocompatibility antigen, B-2 alpha chain isoform X1 [K06751]
  104673193: LOW QUALITY PROTEIN: HLA class I histocompatibility antigen, B-14 alpha chain [K06751]
  104674706: LOW QUALITY PROTEIN: class I histocompatibility antigen, Gogo-B*0101 alpha chain-like [K06751]
  104676771: mamu class I histocompatibility antigen, alpha chain F [K06751]
  104676774: class I histocompatibility antigen, Gogo-B*0101 alpha chain-like [K06751]
  104677089: class I histocompatibility antigen, Gogo-B*0102 alpha chain-like isoform X1 [K06751]
  104678084: HLA class I histocompatibility antigen, B-38 alpha chain-like [K06751]
  104678248: LOW QUALITY PROTEIN: HLA class I histocompatibility antigen, B-67 alpha chain [K06751]
  115897009: HLA class I histocompatibility antigen, B-15 alpha chain-like [K06751]
  104657985: HLA class II histocompatibility antigen, DP alpha 1 chain [K06752]
  104657986: HLA class II histocompatibility antigen, DP beta 1 chain [K06752]
  104666619: HLA class II histocompatibility antigen, DO alpha chain isoform X1 [K06752]
  104666621: HLA class II histocompatibility antigen, DM alpha chain isoform X1 [K06752]
  104666623: HLA class II histocompatibility antigen, DM beta chain isoform X1 [K06752]
  104673840: HLA class II histocompatibility antigen, DO beta chain [K06752]
  104673850: HLA class II histocompatibility antigen, DQ beta 1 chain isoform X1 [K06752]
  104673860: HLA class II histocompatibility antigen, DQ alpha 1 chain [K06752]
  104673868: HLA class II histocompatibility antigen, DRB1-10 beta chain [K06752]
  104673877: HLA class II histocompatibility antigen, DRB1-1 beta chain [K06752]
  104673884: mamu class II histocompatibility antigen, DR alpha chain [K06752]
  CXADR (104673918): coxsackievirus and adenovirus receptor isoform X1 [K06788]
  104664696: immunoglobulin heavy chain [K06856]
  104674294: immunoglobulin heavy chain [K06856]
  104677074: immunoglobulin heavy chain [K06856]
  PRF1 (104661986): perforin-1 [K07818]
  RAC2 (104682502): ras-related C3 botulinum toxin substrate 2 [K07860]
  RAC3 (104654979): ras-related C3 botulinum toxin substrate 3 isoform X1 [K07861]
  104661761: cytochrome c [K08738]
  104672188: cytochrome c [K08738]
  104679886: cytochrome c [K08738]
  104681924: cytochrome c [K08738]
  115893266: cytochrome c [K08738]
  115893541: cytochrome c [K08738]
  115894533: cytochrome c [K08738]
  115898126: cytochrome c [K08738]
  115899152: cytochrome c [K08738]
  ABL2 (104672008): tyrosine-protein kinase ABL2 isoform X4 [K08887; EC 2.7.10.2]
  104681408: T-cell receptor beta chain V region [K10785]
  104681410: T-cell receptor beta chain V region [K10785]
  SGCD (104657298): delta-sarcoglycan isoform X1 [K12563]
  SGCG (104675145): gamma-sarcoglycan isoform X1 [K12564]
  SGCA (104680269): alpha-sarcoglycan isoform X1 [K12565]
  SGCB (104678338): beta-sarcoglycan [K12566]
  CAV3 (104667478): caveolin-3 [K12959]
  NOS1 (104675533): nitric oxide synthase, brain [K13240; EC 1.14.13.39]
  104664872: myosin-7 [K17751]
  104674161: myosin-6 [K17751]
  SSPN (104675328): sarcospan isoform X1 [K22194]
  SNTA1 (104660284): alpha-1-syntrophin [K24063]
  SNTB1 (104676624): beta-1-syntrophin [K24064]
  SNTB2 (104676838): beta-2-syntrophin [K24064]
  DTNA (104661897): dystrobrevin alpha isoform X7 [K26998]
  SGCE (104682780): epsilon-sarcoglycan isoform X1 [K27061]
  SGCZ (104670053): zeta-sarcoglycan isoform X1 [K27062]
